# Citrate cycle (TCA cycle) - Frondihabitans sp. PAMC 28766
KEGG pathway frp00020
Organism: Frondihabitans sp. PAMC 28766 (Prokaryotes > Bacteria > Actinomycetota > Frondihabitans)
The steps and any description are KEGG's general ones. This genome's genes are matched to them by orthology.
Class: Metabolism > Carbohydrate metabolism

The citrate cycle (TCA cycle, Krebs cycle) is an important aerobic pathway for the final steps of the oxidation of carbohydrates and fatty acids. The cycle starts with acetyl-CoA, the activated form of acetate, derived from glycolysis and pyruvate oxidation for carbohydrates and from beta oxidation of fatty acids. The two-carbon acetyl group in acetyl-CoA is transferred to the four-carbon compound of oxaloacetate to form the six-carbon compound of citrate. In a series of reactions two carbons in citrate are oxidized to CO2 and the reaction pathway supplies NADH for use in the oxidative phosphorylation and other metabolic processes. The pathway also supplies important precursor metabolites including 2-oxoglutarate. At the end of the cycle the remaining four-carbon part is transformed back to oxaloacetate. According to the genome sequence data, many organisms seem to lack genes for the full cycle, but contain genes for specific segments.

## Citrate cycle, first carbon oxidation, oxaloacetate => 2-oxoglutarate (module M00010, complete in this genome)
Step 1: Oxaloacetate + Acetyl-CoA <=> Citrate. Citrate + CoA <=> Acetyl-CoA + H2O + Oxaloacetate (R00351, EC 2.3.3.1). Catalysed by citrate synthase: AX769_09100, AX769_04470.
Step 2: Citrate <=> Isocitrate. Citrate <=> cis-Aconitate + H2O (R01325, EC 4.2.1.3). Catalysed by aconitate hydratase: acnA (AX769_13325). Then: Isocitrate <=> cis-Aconitate + H2O (R01900, EC 4.2.1.3). Catalysed by aconitate hydratase: acnA. Alternatively: Citrate <=> Isocitrate (R01324, EC 4.2.1.3). Catalysed by aconitate hydratase: acnA.
Step 3: Isocitrate => 2-Oxoglutarate. Isocitrate + NADP+ <=> Oxalosuccinate + NADPH + H+ (R01899, EC 1.1.1.42). Catalysed by isocitrate dehydrogenase: AX769_06490, AX769_13700. Then: Oxalosuccinate <=> 2-Oxoglutarate + CO2 (R00268, EC 1.1.1.42). Catalysed by isocitrate dehydrogenase: AX769_06490, AX769_13700. Alternatively: Isocitrate + NADP+ <=> 2-Oxoglutarate + CO2 + NADPH + H+ (R00267, EC 1.1.1.42). Catalysed by isocitrate dehydrogenase: AX769_06490, AX769_13700.

## Pyruvate oxidation, pyruvate => acetyl-CoA (module M00307, complete in this genome)
Step 1: Pyruvate + Thiamin diphosphate => 2-(alpha-Hydroxyethyl)thiamine diphosphate. Pyruvate + Thiamin diphosphate <=> 2-(alpha-Hydroxyethyl)thiamine diphosphate + CO2 (R00014, EC 1.2.4.1). Catalysed by pyruvate dehydrogenase E1 component: AX769_13720.
Step 2: 2-(alpha-Hydroxyethyl)thiamine diphosphate + Enzyme N6-(lipoyl)lysine <=> [Dihydrolipoyllysine-residue acetyltransferase] S-acetyldihydrolipoyllysine + Thiamin diphosphate (R03270, EC 1.2.4.1). Catalysed by pyruvate dehydrogenase E1 component: AX769_13720.
Step 3: [Dihydrolipoyllysine-residue acetyltransferase] S-acetyldihydrolipoyllysine <=> Acetyl-CoA + Enzyme N6-(dihydrolipoyl)lysine. Acetyl-CoA + Enzyme N6-(dihydrolipoyl)lysine <=> CoA + [Dihydrolipoyllysine-residue acetyltransferase] S-acetyldihydrolipoyllysine (R02569, EC 2.3.1.12). Catalysed by pyruvate dehydrogenase E2 component (dihydrolipoyllysine-residue acetyltransferase): AX769_13415.
- Alternative to steps 1-3: Pyruvate => Acetyl-CoA. Pyruvate + CoA + NAD+ <=> Acetyl-CoA + CO2 + NADH + H+ (R00209, EC 1.2.1.104). Catalysed by pyruvate dehydrogenase E1 component: AX769_13720; dihydrolipoyl dehydrogenase: AX769_13410; pyruvate dehydrogenase E2 component (dihydrolipoyllysine-residue acetyltransferase): AX769_13415.
Step 4: Enzyme N6-(dihydrolipoyl)lysine <=> Enzyme N6-(lipoyl)lysine. Enzyme N6-(dihydrolipoyl)lysine + NAD+ <=> Enzyme N6-(lipoyl)lysine + NADH + H+ (R07618, EC 1.8.1.4). Catalysed by dihydrolipoyl dehydrogenase: AX769_13410.

## Citrate cycle (TCA cycle, Krebs cycle) (module M00009, partly present)
Step 1: Acetyl-CoA + Oxaloacetate <=> Citrate. Reaction R00351 (AX769_09100, AX769_04470), as in step 1 of module M00010.
Step 2: Citrate <=> Isocitrate. Reaction R01325 (acnA), as in step 2 of module M00010. Then: Reaction R01900 (acnA), as in step 2 of module M00010. Alternatively: Reaction R01324 (acnA), as in step 2 of module M00010.
Step 3: Isocitrate => 2-Oxoglutarate. Reaction R01899 (AX769_06490, AX769_13700), as in step 3 of module M00010. Then: Reaction R00268 (AX769_06490, AX769_13700), as in step 3 of module M00010. Alternatively: Reaction R00267 (AX769_06490, AX769_13700), as in step 3 of module M00010.
Step 4: 2-Oxoglutarate + Enzyme N6-(lipoyl)lysine => [Dihydrolipoyllysine-residue succinyltransferase] S-succinyldihydrolipoyllysine. 2-Oxoglutarate + Thiamin diphosphate <=> 3-Carboxy-1-hydroxypropyl-ThPP + CO2 (R00621, EC 1.2.4.2). Catalysed by multifunctional 2-oxoglutarate metabolism enzyme: kgd (AX769_15150). Then: 3-Carboxy-1-hydroxypropyl-ThPP + Enzyme N6-(lipoyl)lysine <=> [Dihydrolipoyllysine-residue succinyltransferase] S-succinyldihydrolipoyllysine + Thiamin diphosphate (R03316, EC 1.2.4.2). Catalysed by multifunctional 2-oxoglutarate metabolism enzyme: kgd. Alternatively: 2-Oxoglutarate + Enzyme N6-(lipoyl)lysine <=> [Dihydrolipoyllysine-residue succinyltransferase] S-succinyldihydrolipoyllysine + CO2 (R01700, EC 1.2.4.2). Catalysed by multifunctional 2-oxoglutarate metabolism enzyme: kgd.
Step 5: [Dihydrolipoyllysine-residue succinyltransferase] S-succinyldihydrolipoyllysine <=> Succinyl-CoA + Enzyme N6-(dihydrolipoyl)lysine. Succinyl-CoA + Enzyme N6-(dihydrolipoyl)lysine <=> CoA + [Dihydrolipoyllysine-residue succinyltransferase] S-succinyldihydrolipoyllysine (R02570, EC 2.3.1.61). Catalysed by multifunctional 2-oxoglutarate metabolism enzyme: kgd.
Step 6: Enzyme N6-(dihydrolipoyl)lysine <=> Enzyme N6-(lipoyl)lysine. Reaction R07618 (AX769_13410), as in step 4 of module M00307.
Step 7: Succinyl-CoA <=> Succinate. ATP + Succinate + CoA <=> ADP + Orthophosphate + Succinyl-CoA (R00405, EC 6.2.1.5). Catalysed by succinyl-CoA synthetase alpha subunit: AX769_06380; succinyl-CoA synthetase beta subunit: AX769_06375.
Step 8: Succinate <=> Fumarate. Quinone + Succinate <=> Hydroquinone + Fumarate (R02164, EC 1.3.5.1). Catalysed by succinate dehydrogenase flavoprotein subunit: AX769_18345; succinate dehydrogenase iron-sulfur subunit: AX769_18350; succinate dehydrogenase cytochrome b subunit: AX769_18335; succinate dehydrogenase membrane anchor subunit: AX769_18340.
Step 9: Fumarate <=> (S)-Malate. Reaction R01082. No gene is listed for this step.
Step 10: (S)-Malate => Oxaloacetate. (S)-Malate + Quinone <=> Oxaloacetate + Hydroquinone (R00361, EC 1.1.5.4). Catalysed by malate dehydrogenase (quinone): AX769_18580.

## Further reactions
- Oxaloacetate => Phosphoenolpyruvate. GTP + Oxaloacetate <=> GDP + Phosphoenolpyruvate + CO2 (R00431, EC 4.1.1.32). Catalysed by phosphoenolpyruvate carboxykinase (GTP): AX769_07315.
- Oxaloacetate => Phosphoenolpyruvate. ITP + Oxaloacetate <=> IDP + Phosphoenolpyruvate + CO2 (R00726, EC 4.1.1.32). Catalysed by phosphoenolpyruvate carboxykinase (GTP): AX769_07315.
- Pyruvate => Oxaloacetate. ATP + Pyruvate + HCO3- <=> ADP + Orthophosphate + Oxaloacetate (R00344, EC 6.4.1.1). Catalysed by pyruvate carboxylase: AX769_11865, AX769_00765.

## Modules complete in this genome
- Citrate cycle, first carbon oxidation, oxaloacetate => 2-oxoglutarate (M00010)
- Gluconeogenesis, oxaloacetate => fructose-6P (M00003)
- Pyruvate oxidation, pyruvate => acetyl-CoA (M00307)
